Pyridoxal 5'-phosphate biosynthesis in Acetivibrio clariflavus DSM 19732

Class: Cofactor biosynthesis. Proteins placed by automatic annotation (unreviewed entries).

Member: pyridoxal 5'-phosphate synthase (glutamine hydrolyzing) (EC 4.3.3.6). Genes: pdxS (Clocl_2200, G8LXA1)
  aldehydo-D-ribose 5-phosphate + D-glyceraldehyde 3-phosphate + L-glutamine = pyridoxal 5'-phosphate + L-glutamate + phosphate + 3 H2O + H(+) [RHEA:31507]
